EMBL GEMs Eubacterium aggregans SR12: Reactions with no subsystem
Organism: Eubacterium aggregans SR12
21 reactions and 17 genes.

1. Alcohol dehydrogenase (propanol) (ALCD3), EC 1.1.1.202
   Nicotinamide adenine dinucleotide + 1-Propanol <=> H+ + Nicotinamide adenine dinucleotide - reduced + Propanal  (cytosol)
   Genes: WP_090308554.1

2. Alcohol dehydrogenase (butanol) NADP depnedent (ALCD4y), EC 1.1.1, 1.1.1.-, 1.1.1.1
   Nicotinamide adenine dinucleotide phosphate + Butanol => Butanal + H+ + Nicotinamide adenine dinucleotide phosphate - reduced  (cytosol)
   Genes: WP_090307172.1

3. 4 carboxymuconolactone decarboxylase (CMLDC), EC 4.1.1.44
   4-Carboxymuconolactone => CO2 + H+ + 5-Oxo-4,5-dihydrofuran-2-acetate  (cytosol)

4. Cysteine lyase (nadph) (CYSLY3)
   L-Cysteine + H+ + Nicotinamide adenine dinucleotide phosphate - reduced => L-Alanine + Hydrogen sulfide + Nicotinamide adenine dinucleotide phosphate  (cytosol)
   Genes: WP_090307977.1

5. Biomass reaction (Growth)
   0.000215957 10-Formyltetrahydrofolate + 0.497466 L-Alanine + 0.000215957 S-Adenosyl-L-methionine + 0.286451 L-Arginine + 0.233442 L-Asparagine + 0.233442 L-Aspartate + 52.4155 ATP + 0.00504062 Calcium + 0.00504062 Chloride + 0.000557809 Coenzyme A + 9.68419e-05 Co2+ + 0.129292 CTP + 0.000686609 Cu2+ + 0.0886878 L-Cysteine + 0.0253397 DATP + 0.0261638 DCTP + 0.0261638 DGTP + 0.0253397 DTTP + 0.000215957 Flavin adenine dinucleotide oxidized + 0.00650293 Fe2+ + 0.00756142 Fe3+ + 0.254849 L-Glutamine + 0.254849 L-Glutamate + 0.59329 Glycine + 0.208303 GTP + 47.0666 H2O + 0.0917461 L-Histidine + 0.281354 L-Isoleucine + 0.189029 Potassium + 0.436303 L-Leucine + 0.332324 L-Lysine + 0.148832 L-Methionine + 0.00840103 Magnesium + 0.000215957 5,10-Methylenetetrahydrofolate + 0.000669178 Mn2+ + 9.68419e-05 Menaquinol 8 + 0.00177318 Nicotinamide adenine dinucleotide + 0.000432883 Nicotinamide adenine dinucleotide phosphate + 0.179414 L-Phenylalanine + 0.214074 L-Proline + 0.000215957 Pyridoxal 5'-phosphate + 0.000215957 Riboflavin + 0.208977 L-Serine + 0.004201 Sulfate + 0.000215957 5,6,7,8-Tetrahydrofolate + 0.000215957 Thiamine diphosphate + 0.245675 L-Threonine + 0.0550478 L-Tryptophan + 0.133541 L-Tyrosine + 0.0968419 Undecaprenyl-diphospho-N-acetylmuramoyl-(N-acetylglucosamine)-L-ala-D-glu-meso-2,6-diaminopimeloyl-D-ala-D-ala + 0.139553 UTP + 0.409798 L-Valine + 0.000330231 Zinc => 52.2462 ADP + 52.2462 H+ + 52.242 Phosphate + 0.749462 Diphosphate  (cytosol)

6. 3 hydroxyacyl CoA dehydratase  3 hydroxydodecanoyl CoA (ECOAH5_2)
   (S)-3-Hydroxydodecanoyl-CoA <=> H2O + Trans Dodec 2 enoyl CoA  (cytosol)
   Genes: WP_090306409.1

7. Glutaredoxin reductase (GRXR), EC 1.8.4.2
   Glutaredoxin (oxidized) + 2 Reduced glutathione => Glutaredoxin (reduced) + Oxidized glutathione  (cytosol)
   Genes: WP_090305879.1

8. 3 hydroxyacyl CoA dehydrogenase  acetoacetyl CoA (HACD1_2)
   Acetoacetyl-CoA + H+ + Nicotinamide adenine dinucleotide - reduced <=> Nicotinamide adenine dinucleotide + S 3 Hydroxybutyryl CoA  (cytosol)
   Genes: WP_090306412.1

9. 3 hydroxyacyl CoA dehydratase  3 hydroxybutanoyl CoA (ECOAH1_2)
   S 3 Hydroxybutyryl CoA <=> Crotonoyl-CoA + H2O  (cytosol)
   Genes: WP_090306409.1

10. 2-hydroxyhepta-2,4-diene-1,7-dioate isomerase (HHDDI_1)
   2-Hydroxyhepta-2-4-dienedioate <=> 2-Oxohept-3-ene-1,7-dioate  (cytosol)

11. IMP cyclohydrolase (ICH), EC 3.5.4.10
   5-Formamido-1-(5-phospho-D-ribosyl)imidazole-4-carboxamide => H2O + IMP  (cytosol)
   Genes: WP_090305037.1

12. Acetohydroxy acid isomeroreductase (KARA1i), EC 1.1.1.86
   (S)-2-Acetolactate + H+ + Nicotinamide adenine dinucleotide phosphate - reduced => (R)-2,3-Dihydroxy-3-methylbutanoate + Nicotinamide adenine dinucleotide phosphate  (cytosol)
   Genes: WP_090246593.1

13. 3-ketoacyl-CoA thiolase (KAT6), EC 2.3.1.9
   3-Oxotetradecanoyl-CoA + Coenzyme A => Acetyl-CoA + Dodecanoyl-CoA (n-C12:0CoA)  (cytosol)

14. Pyruvate synthase (POR_2)
   Coenzyme A + Pyruvate + Ferredoxin (oxidized form 4:2) <=> Acetyl-CoA + CO2 + H+ + Ferredoxin (reduced form 4:2)  (cytosol)
   Genes: WP_090305912.1

15. Ferredoxin : nadp reductase (FRNDPR2r_1)
   H+ + Nicotinamide adenine dinucleotide - reduced + 2 Nicotinamide adenine dinucleotide phosphate + Ferredoxin (reduced form 4:2) => Nicotinamide adenine dinucleotide + 2 Nicotinamide adenine dinucleotide phosphate - reduced + Ferredoxin (oxidized form 4:2)  (cytosol)
   Genes: WP_090307943.1

16. Acetaldehyde:ferredoxin oxidoreductase (AOR_CL)
   Acetaldehyde + H2O + Ferredoxin (oxidized form 4:2) => Acetate + 3 H+ + Ferredoxin (reduced form 4:2)  (cytosol)
   Genes: WP_090307324.1

17. Sulfite reductase (ferredoxin dependent) (SULR3_1)
   8 H+ + Sulfite + 3 Ferredoxin (reduced form 4:2) => 3 H2O + Hydrogen sulfide + 3 Ferredoxin (oxidized form 4:2)  (cytosol)

18. Oxygen Independent coproporphyrinogen-III oxidase (CPPPGOAN2_1)
   2 S-Adenosyl-L-methionine + Coproporphyrinogen III + 2 Nicotinamide adenine dinucleotide phosphate - reduced + 2 Ferredoxin (oxidized form 4:2) => 2 CO2 + 2 5'-Deoxyadenosine + 2 H+ + 2 L-Methionine + 2 Nicotinamide adenine dinucleotide phosphate + Protoporphyrinogen IX + 2 Ferredoxin (reduced form 4:2)  (cytosol)
   Genes: WP_090306162.1

19. NADH oxidase (NOX), EC 1.6.3.3
   H+ + Nicotinamide adenine dinucleotide - reduced + O2 => Hydrogen peroxide + Nicotinamide adenine dinucleotide  (cytosol)
   Genes: WP_090308439.1 and WP_090309411.1

20. Phosphoglycerate kinase (PGK_1)
   3-Phospho-D-glyceroyl phosphate + ADP <=> 3-Phospho-D-glycerate + ATP  (cytosol)
   Genes: WP_090308983.1

21. Phosphoglycerate mutase (PGM_1), EC 5.4.2.12
   3-Phospho-D-glycerate <=> D-Glycerate 2-phosphate  (cytosol)
   Genes: WP_090308987.1 or WP_090309137.1

Genes: WP_090308554.1, WP_090307172.1, WP_090307324.1, WP_090306162.1, WP_090307977.1, WP_090306409.1, WP_090307943.1, WP_090305879.1, WP_090306412.1, WP_090305037.1, WP_090246593.1, WP_090308439.1, WP_090309411.1, WP_090308983.1, WP_090308987.1, WP_090309137.1, WP_090305912.1